# alpha-Linolenic acid metabolism - Catenulispora acidiphila
KEGG pathway cai00592
Organism: Catenulispora acidiphila (Prokaryotes > Bacteria > Actinomycetota > Catenulispora)
The steps and any description are KEGG's general ones. This genome's genes are matched to them by orthology.
Class: Metabolism > Lipid metabolism

[Reactions]
- OPC8-CoA => trans-2-Enoyl-OPC8-CoA. OPC8-CoA + FAD <=> trans-2-Enoyl-OPC8-CoA + FADH2 (R07888, EC 1.3.3.6). Catalysed by acyl-CoA oxidase: Caci_3363.
- 3-Oxo-OPC8-CoA => OPC6-CoA. OPC6-CoA + Acetyl-CoA <=> CoA + 3-Oxo-OPC8-CoA (R07891, EC 2.3.1.16). Catalysed by acetyl-CoA acyltransferase: Caci_1370, Caci_1568, Caci_2149, Caci_6777.
- OPC6-CoA => trans-2-Enoyl-OPC6-CoA. OPC6-CoA + FAD <=> trans-2-Enoyl-OPC6-CoA + FADH2 (R07892, EC 1.3.3.6). Catalysed by acyl-CoA oxidase: Caci_3363.
- 3-Oxo-OPC6-CoA => OPC4-CoA. OPC4-CoA + Acetyl-CoA <=> CoA + 3-Oxo-OPC6-CoA (R07895, EC 2.3.1.16). Catalysed by acetyl-CoA acyltransferase: Caci_1370, Caci_1568, Caci_2149, Caci_6777.
- OPC4-CoA => trans-2-Enoyl-OPC4-CoA. OPC4-CoA + FAD <=> trans-2-Enoyl-OPC4-CoA + FADH2 (R07896, EC 1.3.3.6). Catalysed by acyl-CoA oxidase: Caci_3363.
- 3-Oxo-OPC4-CoA => (+)-7-Isojasmonic acid CoA. (+)-7-Isojasmonic acid CoA + Acetyl-CoA <=> CoA + 3-Oxo-OPC4-CoA (R07899, EC 2.3.1.16). Catalysed by acetyl-CoA acyltransferase: Caci_1370, Caci_1568, Caci_2149, Caci_6777.
